# Amino acid metabolism > degradation > branched-chain amino acid > branched-chain aminotransferase (BCAT)

Organism: Ananas comosus
Source: MapMan bin assignment (PLAZA 5.0)

Genes assigned to this bin (3):
- LOC109707576 (branched-chain-amino-acid aminotransferase 3, chloroplastic-like)
- LOC109713954 (branched-chain-amino-acid aminotransferase 5, chloroplastic-like)
- LOC109720973 (branched-chain-amino-acid aminotransferase 3, chloroplastic-like)

Identifier: 4.2.7.1
Parent bin: Amino acid metabolism > degradation > branched-chain amino acid
